Protein homeostasis > protein quality control > Hsp60 chaperone system > Hsp60-co-chaperone (Hsp10)
Solanum lycopersicum, MapMan bin assignment (MapMan store resource 539)

Identifier: 19.1.7.3
Parent bin: Protein homeostasis > protein quality control > Hsp60 chaperone system

Genes assigned to this bin (3):
- LOC101244957 (chaperonin)
- LOC101246758 (10 kDa chaperonin 1, chloroplastic)
- Solyc07g008800
